A KEGG organism pathway
Organism: Methylophaga frappieri (Prokaryotes > Bacteria > other Gammaproteobacteria > Methylophaga)
Genes are placed on KEGG's reference pathway by orthology. The organism may not use every step.
Only part of this genome's gene assignments is listed here.

## Reaction sequence 1 (genes listed for only part of it)
Step 1: D-Glyceraldehyde 3-phosphate + Pyruvate <=> 1-Deoxy-D-xylulose 5-phosphate. Pyruvate + D-Glyceraldehyde 3-phosphate <=> 1-Deoxy-D-xylulose 5-phosphate + CO2 (R05636, EC 2.2.1.7). Catalysed by 1-deoxy-D-xylulose-5-phosphate synthase: Q7C_678.
Step 2: 1-Deoxy-D-xylulose 5-phosphate => 2-C-Methyl-D-erythritol 4-phosphate. 2-C-Methyl-D-erythritol 4-phosphate + NADP+ <=> 1-Deoxy-D-xylulose 5-phosphate + NADPH + H+ (R05688, EC 1.1.1.267). Catalysed by 1-deoxy-D-xylulose-5-phosphate reductoisomerase: Q7C_717.
Step 3: 2-C-Methyl-D-erythritol 4-phosphate => 4-(Cytidine 5'-diphospho)-2-C-methyl-D-erythritol. 2-C-Methyl-D-erythritol 4-phosphate + CTP <=> 4-(Cytidine 5'-diphospho)-2-C-methyl-D-erythritol + Diphosphate (R05633, EC 2.7.7.60). Catalysed by 2-C-methyl-D-erythritol 4-phosphate cytidylyltransferase: Q7C_287.
Step 4: 4-(Cytidine 5'-diphospho)-2-C-methyl-D-erythritol => 2-Phospho-4-(cytidine 5'-diphospho)-2-C-methyl-D-erythritol. 4-(Cytidine 5'-diphospho)-2-C-methyl-D-erythritol + ATP <=> 2-Phospho-4-(cytidine 5'-diphospho)-2-C-methyl-D-erythritol + ADP (R05634, EC 2.7.1.148). Catalysed by 4-diphosphocytidyl-2-C-methyl-D-erythritol kinase: Q7C_2098.
Step 5: 2-Phospho-4-(cytidine 5'-diphospho)-2-C-methyl-D-erythritol => 2-C-Methyl-D-erythritol 2,4-cyclodiphosphate. 2-Phospho-4-(cytidine 5'-diphospho)-2-C-methyl-D-erythritol <=> 2-C-Methyl-D-erythritol 2,4-cyclodiphosphate + CMP (R05637, EC 4.6.1.12). Catalysed by 2-C-methyl-D-erythritol 2,4-cyclodiphosphate synthase: Q7C_286.
Step 6: 2-C-Methyl-D-erythritol 2,4-cyclodiphosphate => 1-Hydroxy-2-methyl-2-butenyl 4-diphosphate. 2-C-Methyl-D-erythritol 2,4-cyclodiphosphate + 2 Reduced ferredoxin <=> 1-Hydroxy-2-methyl-2-butenyl 4-diphosphate + H2O + 2 Oxidized ferredoxin (R08689, EC 1.17.7.1). Catalysed by (E)-4-hydroxy-3-methylbut-2-enyl-diphosphate synthase: Q7C_1007. Alternatively: 1-Hydroxy-2-methyl-2-butenyl 4-diphosphate + H2O + Oxidized flavodoxin <=> 2-C-Methyl-D-erythritol 2,4-cyclodiphosphate + Reduced flavodoxin (R10859, EC 1.17.7.3). Catalysed by (E)-4-hydroxy-3-methylbut-2-enyl-diphosphate synthase: Q7C_1007.
Step 7: 1-Hydroxy-2-methyl-2-butenyl 4-diphosphate => Isopentenyl diphosphate. 1-Hydroxy-2-methyl-2-butenyl 4-diphosphate + 2 Reduced ferredoxin + 2 H+ <=> Isopentenyl diphosphate + 2 Oxidized ferredoxin + H2O (R05884, EC 1.17.7.4). Catalysed by 4-hydroxy-3-methylbut-2-en-1-yl diphosphate reductase: Q7C_129.
Step 8: Isopentenyl diphosphate <=> Dimethylallyl diphosphate. Reaction R01123.

## Reaction sequence 2 (genes listed for only part of it)
Step 1: Dimethylallyl diphosphate + Isopentenyl diphosphate => Geranyl diphosphate. Dimethylallyl diphosphate + Isopentenyl diphosphate <=> Diphosphate + Geranyl diphosphate (R01658, EC 2.5.1.1). Catalysed by farnesyl diphosphate synthase: Q7C_677.
Step 2: Geranyl diphosphate + Isopentenyl diphosphate => trans,trans-Farnesyl diphosphate. Geranyl diphosphate + Isopentenyl diphosphate <=> Diphosphate + trans,trans-Farnesyl diphosphate (R02003, EC 2.5.1.10). Catalysed by farnesyl diphosphate synthase: Q7C_677.
Step 3: trans,trans-Farnesyl diphosphate + Isopentenyl diphosphate => Geranylgeranyl diphosphate. Reaction R02061.

## Further reactions
trans-Anhydromevalonate 5-phosphate => Isopentenyl phosphate. trans-Anhydromevalonate 5-phosphate <=> Isopentenyl phosphate + CO2 (R12895, EC 4.1.1.126). Catalysed by flavin prenyltransferase: Q7C_2371.
1-Hydroxy-2-methyl-2-butenyl 4-diphosphate => Dimethylallyl diphosphate. Dimethylallyl diphosphate + 2 Oxidized ferredoxin + H2O <=> 1-Hydroxy-2-methyl-2-butenyl 4-diphosphate + 2 Reduced ferredoxin + 2 H+ (R08210, EC 1.17.7.4). Catalysed by 4-hydroxy-3-methylbut-2-en-1-yl diphosphate reductase: Q7C_129.
trans,trans-Farnesyl diphosphate => di-trans,poly-cis-Undecaprenyl diphosphate. trans,trans-Farnesyl diphosphate + 8 Isopentenyl diphosphate <=> di-trans,poly-cis-Undecaprenyl diphosphate + 8 Diphosphate (R06447, EC 2.5.1.31). Catalysed by undecaprenyl diphosphate synthase: Q7C_719.
trans,trans-Farnesyl diphosphate => all-trans-Octaprenyl diphosphate. trans,trans-Farnesyl diphosphate + 5 Isopentenyl diphosphate <=> all-trans-Octaprenyl diphosphate + 5 Diphosphate (R09248, EC 2.5.1.90). Catalysed by octaprenyl-diphosphate synthase: Q7C_2168.
S-Farnesyl protein => Protein C-terminal S-farnesyl-L-cysteine. S-Farnesyl protein + H2O <=> Protein C-terminal S-farnesyl-L-cysteine + Peptide (R09845, EC 3.4.24.84). Catalysed by STE24 endopeptidase: Q7C_1657.

Name of this pathway: Terpenoid backbone biosynthesis - Methylophaga frappieri
KEGG pathway mec00900
Class: Metabolism > Metabolism of terpenoids and polyketides
